Organism: Acidithiobacillus marinus. Proteins placed by automatic annotation (unreviewed entries).

Member: anhydro-N-acetylmuramic acid kinase (EC 2.7.1.170). Genes: anmK (B1757_00640, A0A2I1DPV6)
  1,6-anhydro-N-acetyl-beta-muramate + ATP + H2O = N-acetyl-D-muramate 6-phosphate + ADP + H(+) [RHEA:24952]
Member: UDP-N-acetylmuramate L-alanyl-gamma-D-glutamyl-meso-2,6-diaminoheptanedioate ligase (EC 6.3.2.45). Genes: mpl (B1757_10770, A0A2I1DK04)
  UDP-N-acetyl-alpha-D-muramate + L-alanyl-gamma-D-glutamyl-meso-2,6-diaminopimelate + ATP = UDP-N-acetyl-alpha-D-muramoyl-L-alanyl-gamma-D-glutamyl-meso-2,6-diaminopimelate + ADP + phosphate + H(+) [RHEA:29563]
Other members. Genes: nagZ (B1757_07655, A0A2I1DLS4)

Pathway: peptidoglycan recycling (cell wall biogenesis) in Acidithiobacillus marinus.
